2781983.3 (emmamglass/ProbioticsAndWomensHealth), a genome-scale metabolic model of Brachybacterium epidermidis: subsystems with one or two reactions
The model file names no subsystems; reactions are grouped by the subsystem or pathway that their identifiers have in BiGG, VMH, KEGG or MetaCyc, so a group may be only a fragment of its pathway.
Identifiers like now:GBF35_11770 are KEGG genes, often of other species, which seem to stand in for this genome's matching genes.

Phenylpropanoid biosynthesis
- beta-D-Glucosyl-2-coumarinate + H2O ⇌ beta-D-Glucose + 2-Coumarinate in the cytosol. Beta-D-Glucosyl-2-Coumarinate Glucohydrolase (EC 3.2.1.21), encoded by now:GBF35_11770 or brr:C1N80_04400 or noa:BKM31_32915 or lxy:O159_27230 or dva:DAD186_17810.
- 5-Hydroxyferuloyl-CoA + S-Adenosyl-L-methionine ⇌ Sinapoyl-CoA + S-Adenosyl-homocysteine + H+ in the cytosol. S-Adenosyl-L-Methionine:Caffeoyl-Coa 3-O-Methyltransferase (EC 2.1.1.104), encoded by mhd:Marky_1547.

Lipopolysaccharide biosynthesis
- UDP-2,3-bis(3-hydroxytetradecanoyl)glucosamine + Lipid X ⇌ Lipid A disaccharide + UDP in the cytosol. Udp-2,3-Bis(3-Hydroxytetradecanoyl)Glucosamine:2,3-Bis-(3-Hydroxytetradecanoyl)-Alpha-D-Glucosaminyl-1-Phosphate 2,3-Bis(3-Hydroxytetradecanoyl)-Glucosaminyltransferase (EC 2.4.1.182), encoded by bacc:BRDCF_p905.

Ether lipid metabolism
- Plasmenylethanolamine + H2O ⇌ Aminoethanol + 2-Acyl-1-(1-alkenyl)-sn-glycero-3-phosphate + H+ in the cytosol. R07385 (EC 3.1.4.4), encoded by prb:X636_23710 or nok:FAY22_18905 or bgf:BC1003_3660.
- 1-Alkenylglycerophosphoethanolamine + H2O ⇌ 1-(1-Alkenyl)-sn-glycero-3-phosphate + H+ + Aminoethanol in the cytosol. 1-(1-Alkenyl)-sn-glycero-3-phosphoethanolamine ethanolaminehydrolase (EC 3.1.4.39), encoded by cgv:CGLAU_08965.

C5-Branched dibasic acid metabolism
- Itaconate + ATP + CoA ⇌ Itaconyl-CoA + ADP + Phosphate in the cytosol. Itaconate--CoA ligase (ADP-forming) (EC 6.2.1.5), encoded by brr:C1N80_14400 or brr:C1N80_14395.

Steroid degradation
- Cholesterol + NAD ⇌ Cholestenone + NADH + H+ in the cytosol. Cholesterol:Nad+ 3-Oxidoreductase (EC 1.1.1.145, 5.3.3.1), encoded by mphl:MPHLCCUG_04229.

glycerol degradation V
- Phosphoenolpyruvate + Glycerone → Pyruvate + Glycerone-phosphate in the cytosol. Phosphoenolpyruvate:glycerone phosphotransferase (EC 2.7.1.121), encoded by labt:FIU93_29430 or brv:CFK39_08855 or bgg:CFK41_16630 or tpro:Ga0080559_TMP3676 or sanw:G7063_05895.

Carbon fixation pathways in prokaryotes
- Propionyl-CoA + NADP ⇌ Acrylyl-CoA + NADPH + H+ in the cytosol. Propanoyl-Coa:Nadp+ 2-Oxidoreductase, Nucleus (EC 1.3.1.-, 1.3.1.84), encoded by pses:PSCI_5565 or brz:CFK38_15985 or bfa:Bfae_06860.

Retinol metabolism
- Retinol + NAD ⇌ Retinal + NADH + H+ in the cytosol. Retinol Dehydrogenase (EC 1.1.1.1, 1.1.1.105), encoded by bsm:BSM4216_0410 or bfa:Bfae_07850 or msm:MSMEG_6616.

Aminoacyl-tRNA biosynthesis
- Glu-tRNA(Gln) + H2O + ATP + L-Glutamine ⇌ Gln-tRNA(Gln) + ADP + Phosphate + L-Glutamate + H+ in the cytosol. Glu-Trna(Gln):L-Glutamine Amido-Ligase(Adp-Forming) (EC 6.3.5.7), encoded by brr:C1N80_09435 or bsau:DWV08_06865 or brr:C1N80_09425.
- Asn-tRNA(Asn) + ADP + Phosphate + L-Glutamate + 2 H+ ⇌ Asp-tRNA(Asn) + H2O + ATP + L-Glutamine in the cytosol. Asp-tRNA(Asn):L-glutamine amido-ligase (ADP-forming) (EC 6.3.5.6), encoded by brr:C1N80_09435 or bsau:DWV08_06865 or brr:C1N80_09425.

N-Glycan biosynthesis
- Dolichyl phosphate + H+ + GDP-mannose ⇌ Dolichyl phosphate D-mannose + GDP in the cytosol. GDPmannose:dolichyl-phosphate O-beta-D-mannosyltransferase (EC 2.4.1.83), encoded by psl:Psta_1435 or brr:C1N80_10965 or mba:Mbar_A1132 or bcv:Bcav_2065 or gez:FE251_07320 or fnu:FN1094 or hals:D7D81_14135.

enterobacterial common antigen biosynthesis
- UDP-N-acetylglucosamine + Undecaprenylphosphate ⇌ Undecaprenyl diphospho N-acetyl-glucosamine + UMP in the cytosol. Udp-N-Acetyl-D-Glucosamine:Undecaprenyl-Phosphate N-Acetyl-D-Glucosamine Phosphotransferase (EC 2.7.8.33), encoded by bsau:DWV08_07040 or tfu:Tfu_2028.

Glycosphingolipid biosynthesis - ganglio series
- GM2 + H2O ⇌ N-Acetyl-beta-D-galactosamine + GM3 in the cytosol. N-Acetyl-D-galactosaminyl-(N-acetylneuraminyl)-D-galactosyl-D- glucosylceramide N-acetylhexosaminohydrolase (EC 3.2.1.52), encoded by bfa:Bfae_26320.

Biosynthesis of type II polyketide products
- (S)-DNPA + 2 H+ ⇌ 5-Deoxodihydrokalafungin in the cytosol. rxn04527, encoded by sco:SCO5075.
- Plicamycin → 4'-keto-mithramycin + 2 H+ in the cytosol. R09354, encoded by ag:CAK50787.

Dioxin degradation
- SALC + NADH + O2 + 2 H+ → Catechol + H2O + NAD + CO2 in the cytosol. Salicylate Nadh Oxygen Oxidoreductase 1 Hydroxylating Decarboxylating (EC 1.14.13.1), encoded by cid:P73_3884.

Polycyclic aromatic hydrocarbon degradation
- 1-Hydroxy-2-naphthoate + NADH + O2 + 2 H+ → 1,2-Naphthalenediol + H2O + NAD + CO2 in the cytosol. 1-Hydroxy-2-Naphthoate,Nadh:Oxygen Oxidoreductase (2-Hydroxylating, Decarboxylating) (EC 1.14.13.1, 1.14.13.135), encoded by cid:P73_3884.

molybdenum cofactor biosynthesis
- Molybdopterin + ATP ⇌ 5'-O-{[({[(5aR,8R,9aR)-2-amino-4-oxo-6-sulfanyl-7-sulfido-3,5,5a,8,9a,10-hexahydro-4H-pyrano[3,2-g]pteridin-8-yl]methoxy}phosphinato)oxy]phosphinato}adenosine + PPi in the cytosol. ATP:molybdopterin adenylyltransferase (EC 2.7.7.75), encoded by rpne:NCTC8284_03738.
- Molybdate + 5'-O-{[({[(5aR,8R,9aR)-2-amino-4-oxo-6-sulfanyl-7-sulfido-3,5,5a,8,9a,10-hexahydro-4H-pyrano[3,2-g]pteridin-8-yl]methoxy}phosphinato)oxy]phosphinato}adenosine + H+ ⇌ Mo-molybdopterin + H2O + AMP in the cytosol. Adenylyl-Molybdopterin:Molybdate Molybdate Transferase (Amp-Forming) (EC 2.10.1.1), encoded by brx:BH708_18100 or iva:Isova_2221 or aai:AARI_04680 or brx:BH708_18060 or lxl:KDY119_02433 or bfa:Bfae_08530.

Caprolactam degradation
- 2-Oxepanone + H2O → 6-Hydroxyhexanoate + H+ in the cytosol. epsilon-Caprolactone lactonohydrolase (EC 3.1.1.-, 3.1.1.17), encoded by brr:C1N80_01585 or lmoi:VV02_08280 or bfa:Bfae_06530.

pyruvate fermentation to acetate and lactate I
- NAD + CoA + Pyruvate ⇌ NADH + CO2 + Acetyl-CoA in the cytosol. Pyruvate Dehydrogenase (EC 1.2.1.-, 1.2.1.M10, 1.2.4.1), encoded by bfa:Bfae_25390 or bgg:CFK41_08395 or brx:BH708_09305 or dru:Desru_3401 or mac:MA_1652 or brx:BH708_03655 or brx:BH708_09315.

Puromycin biosynthesis
- N6,N6,O-Trimethylpuromycin-5'-phosphate + Acetyl-CoA → N-Acetyl-N6,N6,O-tridemethylpuromycin-5'-phosphate + CoA + H+ in the cytosol. rxn03942 (EC 2.3.-.-), encoded by ag:AAA64928.

Synthesis and degradation of ketone bodies
- Acetoacetyl-CoA + H2O + Acetyl-CoA → HMG-CoA + CoA + H+ in the cytosol. Hydroxymethylglutaryl Coa Synthase, Mitochondrial (EC 2.3.3.10, 4.1.3.5), encoded by agw:QT03_C0001G1024.

ribose phosphorylation
- Ribose ⇌ beta-D-Ribofuranose in the cytosol. D-Ribose Pyranase (EC 5.-.-.-, 5.4.99.-, 5.4.99.62), encoded by brv:CFK39_10715.

citrate lyase activation
- ATP + Dephospho-CoA ⇌ 2'-(5''-triphosphoribosyl)-3'-dephospho-CoA + Adenine in the cytosol. Atp:3'-Dephospho-Coa 5-Triphosphoribosyltransferase (EC 2.4.2.52, 2.7.8.25), encoded by auh:AWM75_07060.

L-idonate degradation
- L-Idonate + NADP ⇌ 5-Dehydrogluconate + NADPH + H+ in the cytosol. L-Idonate:NADP oxidoreductase (EC 1.1.1.128, 1.1.1.264), encoded by orn:DV701_17950.

D-Alanine metabolism
- L-Alanine ⇌ D-Alanine in the cytosol. ALAR (EC 5.1.1.1), encoded by rrs:RoseRS_2559 or brx:BH708_08055 or dva:DAD186_05870.
- ATP + 2 D-Alanine → ADP + Phosphate + H+ + Ala-Ala in the cytosol. ALAALAr (EC 6.3.2.4), encoded by brr:C1N80_09650.

Styrene degradation
- Acrylamide + H2O → Acrylate + NH3 in the cytosol. Acrylamidase (EC 3.5.1.4), encoded by lagg:B0E33_10030 or bfa:Bfae_12500.

Polyketide sugar unit biosynthesis
- dTDP-3-amino-3,4,6-trideoxy-alpha-D-glucose + 2 S-Adenosyl-L-methionine → dTDP-alpha-D-desosamine + 2 S-Adenosyl-homocysteine + 2 H+ in the cytosol. S-Adenosyl-L-Methionine:Dtdp-3-Amino-3,4,6-Trideoxy-Alpha-D-Glucopyranose 3-N,N-Dimethyltransferase (EC 2.1.1.234), encoded by psuu:Psuf_058140 or mcab:HXZ27_06155.
- dTDP-3,4-dioxo-2,6-dideoxy-D-glucose + NADPH + H+ ⇌ dTDP-4-oxo-2,6-dideoxy-D-glucose + NADP in the cytosol. dTDP-4-oxo-2,6-dideoxy-D-glucose:NADP+ 3-oxidoreductase (EC 1.1.1.-), encoded by sall:SAZ_34340.

Arachidonic acid metabolism
- 15(S)-HPETE + 2 GSH → Oxidized glutathione + 15(S)-HETE + H2O in the cytosol. Glutathione: 15-HPETE oxidoreductase (EC 1.11.1.9), encoded by brr:C1N80_03655.
- 5(S)-HPETE + 2 GSH → 5-HETE + H2O + Oxidized glutathione in the cytosol. Glutathione: 5-HPETE oxidoreductase (EC 1.11.1.9), encoded by brr:C1N80_03655.

methanol oxidation to carbon dioxide
- (1S,2R,3R,4S,5S,6R)-2,3,4,5,6-pentahydroxycyclohexyl 2-{[N-acetyl-S-(hydroxymethyl)-L-cysteinyl]amino}-2-deoxy-alpha-D-glucopyranoside + NAD ⇌ S-Formylmycothiol + NADH + H+ in the cytosol. S-(Hydroxymethyl)Mycothiol:Nad+ Oxidoreductase (EC 1.1.1.306), encoded by brr:C1N80_08025 or bfa:Bfae_21860.

Steroid hormone biosynthesis
- Estrone 3-sulfate + H2O → Estrone + Sulfate + H+ in the cytosol. Estrone 3-sulfate sulfohydrolase (EC 3.1.6.1, 3.1.6.2), encoded by vir:X953_15095.

Geraniol degradation
- (2E)-5-Methylhexa-2,4-dienoyl-CoA + H2O ⇌ 3-Hydroxy-5-methylhex-4-enoyl-CoA in the cytosol. 3-hydroxy-5-methylhex-4-enoyl-CoA hydro-lyase (EC 4.2.1.-, 4.2.1.17), encoded by kim:G3T16_07190.
- 3-Hydroxy-5-methylhex-4-enoyl-CoA + NAD ⇌ 5-Methyl-3-oxo-4-hexenoyl-CoA + NADH + H+ in the cytosol. 3-hydroxy-5-methylhex-4-enoyl-CoA:NAD+ oxidoreductase (EC 1.1.1.35), encoded by kim:G3T16_07190.

Bisphenol degradation
- 4'-Hydroxyacetophenone + NADPH + O2 → 4-Hydroxyphenylacetate + H2O + NADP in the cytosol. 4-Hydroxyacetophenone Monooxygenase (EC 1.14.13.84), encoded by gta:BCM27_16285.

superpathway of cytosolic glycolysis (plants), pyruvate dehydrogenase and TCA cycle
- NAD + CoA + 2-Oxoglutarate ⇌ NADH + CO2 + Succinyl-CoA in the cytosol. 2-Oxoglutarate dehydrogenase complex (EC 1.2.1.M9, 1.2.4.2, 1.8.1.4), encoded by brx:BH708_03660 or bfa:Bfae_19420 or brx:BH708_05725 or dru:Desru_3401 or mac:MA_1652 or brx:BH708_03655.

lactose degradation II
- 3-Ketolactose + H2O ⇌ 3-Keto-beta-D-galactose + beta-D-Glucose in the cytosol. 3-Ketolactose Hydrolase (EC 3.2.1.23), encoded by tsc:TSC_c19250 or bgg:CFK41_03230 or hyz:AXW84_20265 or alus:STSP2_02529.

cyanate degradation
- H+ + H2CO3 ⇌ H2O + CO2 in the cytosol. Carbonic acid hydro-lyase (EC 4.2.1.1), encoded by cxe:FOB82_03980 or mrm:A7982_13556.

Butirosin and neomycin biosynthesis
- NADPH + FMN + H+ ⇌ NADP + FMNH2 in the cytosol. FMN reductase (EC 1.5.1.-, 1.5.1.29, 1.5.1.38), encoded by brx:BH708_11240.

superpathway of seleno-compound metabolism
- O-Acetyl-L-serine + Selenide ⇌ Selenocysteine + Acetate in the cytosol. O3-Acetyl-L-serine acetate-lyase (adding hydrogen sulfide) (EC 2.5.1.47), encoded by sesp:BN6_39490 or brr:C1N80_12795.

unsaturated, even numbered fatty acid beta-oxidation
- 3-Hydroxybutanoyl-CoA ⇌ H2O + Crotonyl-CoA in the cytosol. Atech2 (EC 4.2.1.119, 4.2.1.17, 4.2.1.55), encoded by dex:HWD60_13890.

Primary bile acid biosynthesis
- (25R)-3alpha,7alpha-Dihydroxy-5beta-cholestanoyl-CoA ⇌ (25S)-3alpha,7alpha-Dihydroxy-5beta-cholestanoyl-CoA in the cytosol. 3alpha,7alpha-dihydroxy-5beta-cholestanoyl-CoA 25-epimerase (EC 5.1.99.4), encoded by acta:C1701_09860.
- (25R)-3alpha,7alpha,12alpha-Trihydroxy-5beta-cholestan-26-oyl-CoA ⇌ (25S)-3alpha,7alpha,12alpha-Trihydroxy-5beta-cholestan-26-oyl-CoA in the cytosol. 3alpha,7alpha,12alpha-trihydroxy-5beta-cholestan-26-oyl-CoA25-epimerase (EC 5.1.99.4), encoded by acta:C1701_09860.

beta-alanine biosynthesis II
- ATP + CoA + Propionate → PPi + AMP + H+ + Propionyl-CoA in the cytosol. Propionate--Coa Ligase (EC 6.2.1.1, 6.2.1.17), encoded by mrb:Mrub_1301 or brr:C1N80_12640.

Lysine degradation
- 5-Oxopentanoate + H2O + NAD ⇌ Glutarate + NADH + 2 H+ in the cytosol. glutarate-semialdehyde:NAD+ oxidoreductase (EC 1.2.1.20), encoded by mauu:NCTC10437_04799.

base-degraded thiamine salvage
- NH3 + Toxopyrimidine → (4-amino-2-methylpyrimidin-5-yl)methanaminium + H2O + H+ in the cytosol. 4-amino-5-aminomethyl-2-methylpyrimidine aminohydrolase (EC 3.5.99.2), encoded by camg:CAMM_00580 or camg:CAMM_00585.

rubber biosynthesis
- Isopentenyldiphosphate + Farnesyldiphosphate → trans,trans,cis-Geranylgeranyl diphosphate + PPi + H+ in the cytosol. Farnesyl Diphosphate:Isopentenyl Diphosphate Farnesyl Cistransferase (EC 2.5.1.-), no gene assigned.

9-decynoate biosynthesis
- Decanoate + ATP + ACP ⇌ PPi + AMP + H+ + Decanoyl-ACP in the cytosol. acyl-[acyl-carrier-protein] synthetase  (n-C10:0) (EC 6.2.1.20), no gene assigned.

nitrate reduction I (denitrification)
- Nitrite [extracellular] + Nitrate [extracellular] ⇌ Nitrate [cytosol] + Nitrite [cytosol]. Trans-Rxn0-239.Cp, no gene assigned.

iron reduction and absorption
- 2 Fe2+ [extracellular] ⇌ 2 Fe2+ [cytosol]. RXN-9458.ce, no gene assigned.

Monoterpenoid biosynthesis
- H2O + Geranyldiphosphate ⇌ Fenchyl alcohol + PPi + H+ in the cytosol. Geranyl-Diphosphate Diphosphate-Lyase [Cyclizing, (-)-Endo-Fenchol-Forming] (EC 4.2.3.10), no gene assigned.

L-lysine biosynthesis I
- Pyruvate + L-Aspartate4-semialdehyde → Dihydrodipicolinate + 2 H2O + H+ in the cytosol. L-Aspartate-4-Semialdehyde Hydro-Lyase (Adding Pyruvate And Cyclizing) (EC 4.2.1.52), no gene assigned.

poly(ribitol phosphate) wall teichoic acid biosynthesis I (B. subtilis)
- UDP-N-acetyl-D-mannosamine + Undecaprenyl diphospho N-acetyl-glucosamine ⇌ N-Acetyl-beta-D-mannosaminyl-1,4-N-acetyl-D- glucosaminyldiphosphoundecaprenol + UDP in the cytosol. Udp-N-Acetyl-D-Mannosamine:N-Acetyl-Beta-D-Glucosaminyldiphosphoundecaprenol Beta-1,4-N-Acetylmannosaminyltransferase (EC 2.4.1.187), no gene assigned.

capsaicin biosynthesis
- 3 H2O + H+ + Isobutyryl-CoA + 2 Malonyl-acyl-carrierprotein- ⇌ (E)-8-methyl-6-nonenoate + 4 O2 + CoA + 2 ACP in the cytosol. RXN-8926, no gene assigned.
- 9 NADPH + 8 H+ + Isobutyryl-CoA + 2 Malonyl-acyl-carrierprotein- ⇌ 5 H2O + 9 NADP + CoA + 2 ACP + (E)-8-methyl-6-nonenoate in the cytosol. rxn41088_c, no gene assigned.

nitrite-dependent anaerobic methane oxidation
- 2 NO ⇌ O2 + N2 in the cytosol. R09996, no gene assigned.